Organism: Callaeas wilsoni. Proteins placed by automatic annotation (unreviewed entries).

Sub-pathway: betaine aldehyde from choline (cytochrome c reductase route)
Step 1 of 1: choline dehydrogenase (EC 1.1.99.1). Genes: Chdh (CALWIL_R10889, A0A7L4L3X9)
  choline + A = betaine aldehyde + AH2 [RHEA:17433]

Pathway: betaine biosynthesis via choline pathway (amine and polyamine biosynthesis) in Callaeas wilsoni.
